A KEGG organism pathway
Organism: Homarus americanus (American lobster) (Eukaryotes > Animals > other Arthropods > Crustaceans)
Projected from a reference pathway through KEGG orthologs, so not all of it need apply to this organism.

## Interactions and regulation (reference wiring, genes placed by orthology)
L-Glutamate is linked to 121854265 [GRM1], 121859314 [GRM3]/121867817 [GRM3]/121859053 [GRM7], Nmdar1 group (Nmdar1, 121876048 [GRIN3A], 121870012 [GRIN1], 121873448 [GRIN2B], 121874250 [GRIN2B]), 121876087 [GRIA1] group (121876087 [GRIA1], 121858546 [GRIA2], 121861327 [GRIA2], 121859460 [GRIA3]), 121863740 [GRIK4]/121873671 [GRIK4]/121874827 [GRIK5] and Eaat1/121867208 [SLC1A2]/121880409 [SLC1A2] (relation type not given).
121854265 [GRM1] activates Galphaq and Galphas.
Galphaq activates norpA/Plc21C.
norpA/Plc21C is linked to Pkc53E via Diacylglycerol.
Galphas activates Adcy8 group (Adcy8, 121871085 [ADCY1], 121867730 [ADCY2], 121880075 [ADCY2], 121867312 [ADCY3], 121854629 [ADCY5], 121871881 [ADCY9]).
Adcy8 group is linked to 121853595 [PKA]/121867056 [PKA] via 3',5'-Cyclic AMP.
121859314 [GRM3]/121867817 [GRM3]/121859053 [GRM7] activates Gbeta5 group (Gbeta5, Galphai, Galphao, Gbeta13F).
Gbeta5 group inhibits 121871085 [ADCY1] group (Adcy8, 121871085 [ADCY1], 121867730 [ADCY2], 121880075 [ADCY2], 121867312 [ADCY3], 121854629 [ADCY5], 121871881 [ADCY9], 121853877 [GABRR]).
Calcium cation/Sodium cation is linked to Nmdar1 group (relation type not given).
Sodium cation is linked to 121876087 [GRIA1] group (relation type not given).
L-Adrenaline/L-Noradrenaline is linked to 121868666 [ADRA1B] group (121868666 [ADRA1B], 121871754 [ADRA1B], 121861044 [ADRA1A], 121862949 [ADRA1A]) and 121860695 [ADRB2] (relation type not given).
121868666 [ADRA1B] group activates Galphaq/121873834 [GNA11].
Galphaq/121873834 [GNA11] activates norpA/Plc21C.
121860695 [ADRB2] activates Galphas.
Gbeta5 group inhibits Adcy8 group.
L-Adrenaline/L-Noradrenaline is linked to 121861722 [SLC18A1_2]/121876020 [SLC18A1_2] (relation type not given).
Sodium cation/Calcium cation is linked to 121863740 [GRIK4]/121873671 [GRIK4]/121874827 [GRIK5] (relation type not given).
L-Glutamate is linked to 121858730 [SLC17A6_7_8] (relation type not given).
Histamine is linked to 121856497 [HRH1] (relation type not given).
121856497 [HRH1] activates Galphaq/121873834 [GNA11].
Histamine is linked to 121861722 [SLC18A1_2]/121876020 [SLC18A1_2] (relation type not given).
4-Aminobutanoate is linked to GABA-B-R1/121863980 [GABBR], Rdl group (Rdl, 121853877 [GABRR], 121853183 [GABRA], 121857359 [GABRA], 121863201 [GABRA], 121853887 [GABRB], 121854377 [GABRB], 121861336 [GABRB], 121864672 [GABRB], 121853570 [GABRD], 121853819 [GABRD], 121853820 [GABRD], 121853924 [GABRD], 121861721 [GABRD], 121876027 [GABRD], 121878187 [GABRD], 121879449 [GABRD], 121855630 [GABRG]) and 121876668 [SLC6A1] (relation type not given).
GABA-B-R1/121863980 [GABBR] activates Gbeta5 group.
Glycine is linked to 121857766 [GLRA1] group (121857766 [GLRA1], 121873808 [GLRA1], 121874216 [GLRA1], 121867843 [GLRB], 121869163 [GLRB], 121859425 [GLRA3], 121861141 [GLRA3], 121865275 [GLRA3], 121867842 [GLRA3], 121868318 [GLRA3]) and 121855055 [SLC6A5_9] group (121855055 [SLC6A5_9], 121861297 [SLC6A5_9], 121862945 [SLC6A5_9], 121867538 [SLC6A5_9], 121868583 [SLC6A5_9], 121870446 [SLC6A5_9], 121870661 [SLC6A5_9], 121874308 [SLC6A5_9], 121876487 [SLC6A5_9], 121880392 [SLC6A5_9]) (relation type not given).
Cl- is linked to 121857766 [GLRA1] group (relation type not given).
4-Aminobutanoate is linked to VGAT/121854335 [SLC32A]/121860783 [SLC32A] (relation type not given).
Acetylcholine is linked to 121878426 [CHRM3]/121878520 [CHRM3] and 121878081 [CHRNA7] (relation type not given).
121878426 [CHRM3]/121878520 [CHRM3] activates Galphaq/121873834 [GNA11].
Glycine is linked to VGAT/121854335 [SLC32A]/121860783 [SLC32A] (relation type not given).
Adenosine is linked to 121862934 [ADORA2A] (relation type not given).
121862934 [ADORA2A] activates Gbeta5 group.
121870445 [ACHE] is linked to ChAT via Choline.
ChAT is linked to VAChT via Acetylcholine.
Sodium cation/Calcium cation is linked to 121878081 [CHRNA7] (relation type not given).
Dopamine is linked to 121853544 [DRD1], Dop2R/121868401 [DRD2] and DAT/121866468 [SLC6A3] (relation type not given).
121853544 [DRD1] activates Galphaq.
Dop2R/121868401 [DRD2] activates Gbeta5 group.
Gbeta5 group inhibits 121854629 [ADCY5].
Galphas/121865900 [GNAL] activates 121854629 [ADCY5].
121854629 [ADCY5] is linked to 121853595 [PKA]/121867056 [PKA] via 3',5'-Cyclic AMP.
Dopamine is linked to 121861722 [SLC18A1_2]/121876020 [SLC18A1_2] (relation type not given).
Serotonin is linked to 121868092 [HTR2]/121869468 [HTR2]/5-HT2B, 121875971 [HTR7], 121870847 [HTR1]/121872152 [HTR1] and 121858854 [SLC6A4]/121861306 [SLC6A4]/121873071 [SLC6A4] (relation type not given).
121870847 [HTR1]/121872152 [HTR1] activates Gbeta5 group.
121875971 [HTR7] activates Galphas.
121868092 [HTR2]/121869468 [HTR2]/5-HT2B activates Galphaq/121873834 [GNA11].
121871475 [TACR3]/121871497 [TACR3]/121878775 [TACR3] activates Galphaq/121873834 [GNA11].
Serotonin is linked to 121861722 [SLC18A1_2]/121876020 [SLC18A1_2] (relation type not given).

## Genes
121854265: uncharacterized protein LOC121854265 isoform X1 [K04603]
Galphaq (121876245): guanine nucleotide-binding protein G(q) subunit alpha isoform X1 [K04634]
norpA (121857318): 1-phosphatidylinositol 4,5-bisphosphate phosphodiesterase-like isoform X1 [K05858; EC 3.1.4.11]
Plc21C (121866227): LOW QUALITY PROTEIN: 1-phosphatidylinositol 4,5-bisphosphate phosphodiesterase classes I and II-like [K05858; EC 3.1.4.11]
Pkc53E (121860337): protein kinase C, brain isozyme-like isoform X1 [K02677; EC 2.7.11.13]
Galphas (121864680): guanine nucleotide-binding protein G(s) subunit alpha [K04632]
121871085: adenylate cyclase type 1-like isoform X1 [K08041; EC 4.6.1.1]
121867730: LOW QUALITY PROTEIN: adenylate cyclase type 2-like [K08042; EC 4.6.1.1]
121880075: adenylate cyclase type 1-like [K08042; EC 4.6.1.1]
121867312: adenylate cyclase type 3-like [K08043; EC 4.6.1.1]
121854629: adenylate cyclase type 5-like [K08045; EC 4.6.1.1]
Adcy8 (121876217): adenylyl cyclase 78C-like [K08048; EC 4.6.1.1]
121871881: adenylate cyclase type 9-like isoform X1 [K08049; EC 4.6.1.1]
121853595: cAMP-dependent protein kinase catalytic subunit 1-like isoform X1 [K04345; EC 2.7.11.11]
121867056: cAMP-dependent protein kinase catalytic subunit 1 isoform X1 [K04345; EC 2.7.11.11]
121859314: LOW QUALITY PROTEIN: metabotropic glutamate receptor-like [K04606]
121867817: LOW QUALITY PROTEIN: metabotropic glutamate receptor 3-like [K04606]
121859053: uncharacterized protein LOC121859053 [K04609]
Galphai (121878373): guanine nucleotide-binding protein G(i) subunit alpha [K04630]
Galphao (121875643): guanine nucleotide-binding protein G(o) subunit alpha isoform X1 [K04534]
Gbeta13F (121856797): guanine nucleotide-binding protein G(I)/G(S)/G(T) subunit beta-1 isoform X1 [K04536]
Gbeta5 (121863514): guanine nucleotide-binding protein subunit beta-5-like [K04539]
Nmdar1 (121867880): glutamate [NMDA] receptor subunit 1-like isoform X1 [K05208]
121870012: glutamate [NMDA] receptor subunit 1-like isoform X1 [K05208]
121873448: glutamate receptor ionotropic, NMDA 2A-like [K05210]
121874250: LOW QUALITY PROTEIN: glutamate receptor ionotropic, NMDA 2A-like [K05210]
121876048: uncharacterized protein LOC121876048 [K05213]
121876087: probable glutamate receptor [K05197]
121858546: uncharacterized protein LOC121858546 [K05198]
121861327: ionotropic receptor 25a-like [K05198]
121859460: glutamate receptor 1-like [K05199]
121863740: ionotropic receptor 21a-like [K05204]
121873671: glutamate receptor-like [K05204]
121874827: uncharacterized protein LOC121874827 [K05205]
Eaat1 (121858535): excitatory amino acid transporter 3-like isoform X1 [K05612]
121867208: excitatory amino acid transporter-like isoform X1 [K05613]
121880409: excitatory amino acid transporter-like isoform X1 [K05613]
121858730: vesicular glutamate transporter 1-like [K12302]
GABA-B-R1 (121854339): gamma-aminobutyric acid type B receptor subunit 1-like isoform X1 [K04615]
121863980: uncharacterized protein LOC121863980 isoform X1 [K04615]
121853183: gamma-aminobutyric acid receptor alpha-like [K05175]
121857359: gamma-aminobutyric acid receptor alpha-like [K05175]
121863201: gamma-aminobutyric acid receptor subunit alpha-6-like isoform X1 [K05175]
121853887: probable ligand-gated ion channel 46 [K05181]
121854377: uncharacterized protein LOC121854377 [K05181]
121861336: glutamate-gated chloride channel alpha-like [K05181]
121864672: gamma-aminobutyric acid receptor subunit beta-like isoform X1 [K05181]
Rdl (121874326): gamma-aminobutyric acid receptor subunit beta-like isoform X1 [K05181]
121853570: uncharacterized protein LOC121853570 [K05184]
121853819: uncharacterized protein LOC121853819 [K05184]
121853820: uncharacterized protein LOC121853820 [K05184]
121853924: gamma-aminobutyric acid receptor subunit delta-like [K05184]
121861721: uncharacterized protein LOC121861721 [K05184]
121876027: uncharacterized protein LOC121876027 [K05184]
121878187: gamma-aminobutyric acid receptor subunit delta-like [K05184]
121879449: gamma-aminobutyric acid receptor subunit beta-like [K05184]
121855630: uncharacterized protein LOC121855630 [K05186]
121853877: uncharacterized protein LOC121853877 [K05190]
121876668: sodium- and chloride-dependent GABA transporter 1-like [K05034]
121854335: amino acid transporter AVT1D-like [K15015]
121860783: amino acid transporter AVT1B-like [K15015]
VGAT (121872745): vesicular inhibitory amino acid transporter-like [K15015]
121857766: gamma-aminobutyric acid receptor subunit rho-1-like [K05193]
121873808: uncharacterized protein LOC121873808 [K05193]
121874216: uncharacterized protein LOC121874216 [K05193]
121859425: glycine receptor subunit beta-type 4-like [K05195]
121861141: glycine receptor subunit alpha-2-like [K05195]
121865275: LOW QUALITY PROTEIN: glycine receptor subunit alpha-2-like [K05195]
121867842: uncharacterized protein LOC121867842 [K05195]
121868318: gamma-aminobutyric acid receptor subunit alpha-2-like isoform X1 [K05195]
121867843: uncharacterized protein LOC121867843 [K05196]
121869163: uncharacterized protein LOC121869163 [K05196]
121855055: sodium-dependent nutrient amino acid transporter 1-like isoform X1 [K05038]
121861297: sodium-dependent proline transporter-like [K05038]
121862945: sodium- and chloride-dependent glycine transporter 2-like [K05038]
121867538: sodium- and chloride-dependent GABA transporter 1-like isoform X1 [K05038]
121868583: sodium-dependent proline transporter-like [K05038]
121870446: sodium- and chloride-dependent glycine transporter 1-like [K05038]
121870661: sodium- and chloride-dependent glycine transporter 1-like isoform X1 [K05038]
121874308: sodium-dependent nutrient amino acid transporter 1-like [K05038]
121876487: sodium- and chloride-dependent glycine transporter 1-like [K05038]
121880392: sodium-dependent nutrient amino acid transporter 1-like [K05038]
121878426: muscarinic acetylcholine receptor M3-like [K04131]
121878520: muscarinic acetylcholine receptor gar-2-like [K04131]
121873834: guanine nucleotide-binding protein G(q) subunit alpha-like isoform X1 [K04635]
121878081: neuronal acetylcholine receptor subunit alpha-7-like [K04809]
121870445: LOW QUALITY PROTEIN: acetylcholinesterase-like [K01049; EC 3.1.1.7]
ChT (121855709): LOW QUALITY PROTEIN: high-affinity choline transporter 1-like [K14387]
121866063: high-affinity choline transporter 1-like [K14387]
121869300: high-affinity choline transporter 1-like isoform X1 [K14387]
ChAT (121855707): choline O-acetyltransferase-like [K00623; EC 2.3.1.6]
VAChT (121855708): vesicular acetylcholine transporter-like [K14636]
121853544: dopamine receptor 1-like [K04144]
121865900: guanine nucleotide-binding protein G(s) subunit alpha-like [K04633]
121868401: uncharacterized protein LOC121868401 [K04145]
Dop2R (121876368): LOW QUALITY PROTEIN: dopamine D2-like receptor [K04145]
121866468: sodium-dependent dopamine transporter-like [K05036]
DAT (121877599): sodium-dependent dopamine transporter-like [K05036]
121861722: LOW QUALITY PROTEIN: synaptic vesicular amine transporter-like [K08155]
121876020: synaptic vesicular amine transporter-like [K08155]
121868092: 5-hydroxytryptamine receptor 7-like [K04157]
121869468: uncharacterized protein LOC121869468 [K04157]
5-HT2B (121877353): 5-hydroxytryptamine receptor 2A-like [K04157]
121875971: 5-hydroxytryptamine receptor 1-like isoform X1 [K04163]
121870847: 5-hydroxytryptamine receptor-like [K04153]
121872152: 5-hydroxytryptamine receptor-like [K04153]
121858854: sodium-dependent serotonin transporter-like [K05037]
121861306: uncharacterized protein LOC121861306 isoform X1 [K05037]
121873071: LOW QUALITY PROTEIN: sodium-dependent serotonin transporter-like [K05037]
121861044: 5-hydroxytryptamine receptor 6-like [K04135]
121862949: alpha-1A adrenergic receptor-like [K04135]
121868666: probable G-protein coupled receptor No18 isoform X1 [K04136]
121871754: protein trapped in endoderm-1-like isoform X1 [K04136]
121860695: uncharacterized protein LOC121860695 isoform X1 [K04142]
121856497: histamine H1 receptor-like [K04149]
121862934: uncharacterized protein LOC121862934 [K04266]
121871475: tachykinin-like peptides receptor 86C isoform X1 [K04224]
121871497: substance-P receptor-like [K04224]
121878775: tachykinin-like peptides receptor 86C [K04224]

The pathway described above: Neuroactive ligand signaling - Homarus americanus (American lobster)
KEGG pathway hame04082
Class: Environmental Information Processing > Signaling molecules and interaction

Neuroactive ligand signaling is a process where receptors and ligands on the cell membrane initiate intracellular signaling pathways. It plays a crucial role in the development of various brain disorders.
